Cysteine Metabolism in Pantoea conspicua
Subsystem of Pantoea_conspicua (RamanLab/Metabolic-Modelling-of-the-ISS-Microbiome), a genome-scale metabolic model of Pantoea conspicua. It holds 3 reactions and 4 genes.
The model file names no subsystems; reactions are grouped by the subsystem or pathway that their identifiers have in BiGG, VMH, KEGG or MetaCyc, so a group may be only a fragment of its pathway.

- H2O + ATP + GTP + Sulfate ⇌ Phosphate + PPi + GDP + H+ + APS in the cytosol. Sulfate adenyltransferase, encoded by HA41_RS11165 and HA41_RS11170.
- H2S2O3 + O-Acetyl-L-serine + trdrd → Acetate + H+ + Sulfite + L-Cysteine + trdox in the cytosol. O3-acetyl-L-serine:thiosulfate 2-amino-2-carboxyethyltransferase (reducing, L-cysteine-forming) (EC 2.5.1.47, 2.5.1.49), encoded by HA41_RS13315.
- H2O + Adenosine 3-5-bisphosphate → Phosphate + AMP in the cytosol. Adenosine 3',5'-bisphosphate 3'-phosphohydrolase (EC 3.1.3.7), encoded by HA41_RS09615.